One subsystem of EMBL GEMs Microbacterium trichothecenolyticum DSM 8608, a genome-scale metabolic model of Microbacterium trichothecenolyticum DSM 8608: 6 reactions and 8 genes.
The model file names no subsystems; reactions are grouped by the subsystem or pathway that their identifiers have in BiGG, VMH, KEGG or MetaCyc, so a group may be only a fragment of its pathway.

- ATP + L-Glutamate + Ammonium => ADP + L-Glutamine + H+ + Phosphate in the cytosol. Glutamine synthetase (EC 6.3.1.2), encoded by WP_045297098.1 or WP_045302621.1.
- L-Glutamine + H2O => L-Glutamate + Ammonium in the cytosol. Glutaminase (EC 6.3.5.5), encoded by WP_045302473.1.
- L-Glutamate + H+ => 4-Aminobutanoate + CO2 in the cytosol. Glutamate Decarboxylase (EC 4.1.1.15), encoded by WP_045297304.1.
- L-Glutamate + H2O + NAD+ => 2-Oxoglutarate + H+ + NADH + Ammonium in the cytosol. Glutamate dehydrogenase  NAD (EC 1.4.1.4), encoded by WP_045299797.1 or WP_045300472.1.
- L-Glutamate + H2O + NADP+ <=> 2-Oxoglutarate + H+ + NADPH + Ammonium in the cytosol. Glutamate dehydrogenase (NADP) (EC 1.4.1.4), encoded by WP_045299797.1 or WP_045300472.1.
- 2-Oxoglutarate + L-Glutamine + H+ + NADPH => 2 L-Glutamate + NADP+ in the cytosol. Glutamate synthase (NADPH) (EC 1.4.1.13), encoded by WP_045302451.1 and WP_045302452.1.

Genes: WP_045297098.1, WP_045302621.1, WP_045297304.1, WP_045299797.1, WP_045300472.1, WP_045302473.1, WP_045302451.1, WP_045302452.1

Subsystem: Glutamate metabolism